# External stimuli response > virus

Organism: Physcomitrium patens
Source: MapMan bin assignment (PLAZA 5.0)

External stimuli response > virus > tobamovirus multiplication (6):
LOC112282573, LOC112282786, LOC112279071, LOC112283201, LOC112282795, LOC112278039

External stimuli response > virus > virus infection (2):
- LOC112289603 (uncharacterized LOC112289603)
- LOC112289541 (uncharacterized LOC112289541)

Identifier: 26.11
Parent bin: External stimuli response
Child terms with annotated genes: External stimuli response > virus > tobamovirus multiplication (6); External stimuli response > virus > virus infection (2)
